PRPP biosynthesis

Organism: Salvia miltiorrhiza Bunge
Source: RedsageCyc enzyme list, placed on PMN pathways by enzyme name (computationally predicted pathway/genome database)

Identifier: PWY0-662
Synonyms: 5-phosphoribosyl 1-pyrophosphate biosynthesis
Pathway class: Sugar Phosphate Biosynthesis
Linked pathways: D-ribose 5-phosphate -> pentose phosphate pathway (non-oxidative branch) -> ribose phosphorylation
Evidence in the reference record: experimental

Summary (from the reference record of this pathway):
General background: Phosphoribosyl-α-1-diphosphate (PRPP) is the starting point for the de novo biosynthesis of purines (see DENOVOPURINE3-PWY, superpathway of purine nucleotides de novo biosynthesis I) and histidine biosynthesis and is the phosphoribosyl donor involved in the biosynthesis and salvage of pyrimidines (see UMP biosynthesis, pyrimidine salvage pathway) and tryptophan biosynthesis. Therefore PRPP synthases catalyzing PRPP are believed to be essential for all free living organisms [PMID 15820655]. PRPP may be synthesized from ribose 5-phosphate by PRPP synthase or, alternately, by the enzymes phosphopentomutase, ribose 1-phosphokinase (putative), and ribose 1,5-bisphosphokinase as shown in E. coli [PMID 12700258]. About the pathway: The PRPP synthases catalyzing the formation of PRPP from ribose 5-phosphate (RPP) can be divided into two classes. Class 1 comprises the 'classical' PRPP synthases requiring inorganic phosphate (Pi) for maximal activity. Class 2 is a recently discovered novel group of PRPP synthases which do not need Pi for activity, exhibit a low specificity for diphosphoryl donors and lack allosteric regulation [PMID 11278632] [PMID 11604537]. The genes encoding four isoforms of 5-phospho-D-ribosyl alpha-1-diphosphate synthase, i.e. PRPP synthases 1 to 4 have been identified in Arabidopsis thaliana and partially characterized. PRPP synthases 1 and 2 belong to the classic class I and reach maximal activity only when provided with Pi whereas PRPP synthases 3 and 4 were independent of Pi for activity [PMID 10082968]. The occurrence of those two classes of PRPP synthases in plants has been discussed as a functional redundancy that may support the PRPP formation over a wide range and more independent of intracellular Pi concentrations.

Steps:
1. D-ribose 5-phosphate + ATP => H+ + 5-phospho-α-D-ribose 1-diphosphate + AMP (EC 2.7.6.1; PRPPSYN-RXN)
   enzyme: ribose-phosphate diphosphokinase, encoded by SMIL_00001841, SMIL_00007591, SMIL_00006565

Genes (3): SMIL_00001841, SMIL_00007591, SMIL_00006565
